CDP-diacylglycerol biosynthesis in Rugosibacter aromaticivorans

Class: Phospholipid metabolism. Proteins placed by automatic annotation (unreviewed entries).

Sub-pathway: CDP-diacylglycerol from sn-glycerol 3-phosphate
Step 3 of 3: phosphatidate cytidylyltransferase (EC 2.7.7.41). Genes: PG1C_06605 (A0A0C5J910)
  a 1,2-diacyl-sn-glycero-3-phosphate + CTP + H(+) = a CDP-1,2-diacyl-sn-glycerol + diphosphate [RHEA:16229]
